Organism: Chryseobacterium pennae. Proteins placed by automatic annotation (unreviewed entries).

Sub-pathway: (S)-malate from fumarate
Step 1 of 1: fumarate hydratase (EC 4.2.1.2). Genes: fumC (DRF65_05945, A0A3D9CBS9)
  (S)-malate = fumarate + H2O [RHEA:12460]

Sub-pathway: oxaloacetate from (S)-malate (quinone route)
Step 1 of 1: malate dehydrogenase (quinone) (EC 1.1.5.4). Genes: mqo (DRF65_16855, A0A3D9C5Y1)
  (S)-malate + a quinone = a quinol + oxaloacetate [RHEA:46012]

Sub-pathway: isocitrate from oxaloacetate
Step 1 of 2: citrate synthase (unknown stereospecificity) (EC 2.3.3.16); citrate (Si)-synthase (EC 2.3.3.1). Genes: gltA (DRF65_24970, A0A3D9C1C4)
  oxaloacetate + acetyl-CoA + H2O = citrate + CoA + H(+) [RHEA:16845]
Step 1 of 2: citrate synthase (unknown stereospecificity) (EC 2.3.3.16); citrate (Si)-synthase (EC 2.3.3.1); 2-methylcitrate synthase (EC 2.3.3.5). Genes: DRF65_10260 (A0A3D9C9C6)
  oxaloacetate + acetyl-CoA + H2O = citrate + CoA + H(+) [RHEA:16845]
  propanoyl-CoA + oxaloacetate + H2O = (2S,3S)-2-methylcitrate + CoA + H(+) [RHEA:23780]
Step 2 of 2: aconitate hydratase (EC 4.2.1.3). Genes: DRF65_06375 (A0A3D9CBV7)
  citrate = D-threo-isocitrate [RHEA:10336]

Sub-pathway: succinate from succinyl-CoA (ligase route)
Step 1 of 1: succinate--CoA ligase (ADP-forming) (EC 6.2.1.5); succinate--CoA ligase (GDP-forming) (EC 6.2.1.4). Genes: sucC (DRF65_25940, A0A3D9C1M4), sucD (DRF65_07920, A0A3D9CC90)
  succinate + ATP + CoA = succinyl-CoA + ADP + phosphate [RHEA:17661]
  GTP + succinate + CoA = succinyl-CoA + GDP + phosphate [RHEA:22120]

Pathway: tricarboxylic acid cycle (carbohydrate metabolism) in Chryseobacterium pennae.
